MapMan bin: Lipid metabolism > galactolipid and sulfolipid biosynthesis > monogalactosyldiacylglycerol synthase (MGD)
Species: Glycine max
Database: MapMan bin assignment (MapMan store resource 533)
Identifier: 5.3.2
Parent bin: Lipid metabolism > galactolipid and sulfolipid biosynthesis

Genes assigned to this bin (4):
LOC100804814, LOC100806325, LOC100794727, MGD1
